MapMan bin: Protein modification > glycosylation > N-linked glycosylation > oligosaccharyl transferase (OST) complex > component OST3/6
Species: Triticum dicoccoides
Database: MapMan bin assignment (PLAZA 5.0)
Identifier: 18.1.1.5.3
Parent bin: Protein modification > glycosylation > N-linked glycosylation > oligosaccharyl transferase (OST) complex

Genes assigned to this bin (2):
- LOC119336542 (probable dolichyl-diphosphooligosaccharide--protein glycosyltransferase subunit 3)
- LOC119328847 (probable dolichyl-diphosphooligosaccharide--protein glycosyltransferase subunit 3)
